Organism: Nocardia cyriacigeorgica GUH-2. Proteins placed by automatic annotation (unreviewed entries).

Sub-pathway: dUMP from dCTP
Step 1 of 1: dCTP deaminase (dUMP-forming) (EC 3.5.4.30). Genes: dcd (NOCYR_5284, H6R7B5)
  dCTP + 2 H2O = dUMP + NH4(+) + diphosphate [RHEA:19205]

Pathway: dUMP biosynthesis (pyrimidine metabolism) in Nocardia cyriacigeorgica GUH-2.
